heme a biosynthesis

Organism: Sphagnum fallax
Source: SfallaxCyc enzyme list, placed on PMN pathways by enzyme name (computationally predicted pathway/genome database)

Reactions in order:
1. protoheme + (2E,6E)-farnesyl diphosphate + H2O => ferroheme o + diphosphate (EC 2.5.1.141; HEMEOSYN-RXN)
   enzyme: heme o biosynthesis, encoded by Sphfalx18G066600
2. ferroheme o + H2O + an oxidized electron carrier => ferroheme i + a reduced two electron carrier (RXN-18428)
   enzyme: heme a synthase, encoded by Sphfalx15G066900
3. ferroheme i + H2O + an oxidized electron carrier => hydroxyferroheme i + a reduced two electron carrier (RXN-18430)
   enzyme: heme a synthase, encoded by Sphfalx15G066900
4. hydroxyferroheme i => ferroheme a + H2O (RXN-18431; spontaneous)

Genes (2): Sphfalx18G066600, Sphfalx15G066900

Identifier: PWY-7856
Pathway class: Heme Biosynthesis
Linked pathways: protoheme -> heme b biosynthesis II (oxygen-independent) -> heme b biosynthesis I (aerobic)
Evidence in the reference record: experimental
